FMN biosynthesis in Propionibacterium cyclohexanicum

Class: Cofactor biosynthesis. Proteins placed by automatic annotation (unreviewed entries).

Sub-pathway: FMN from riboflavin (ATP route)
Step 1 of 1: riboflavin kinase (EC 2.7.1.26); FAD synthase (EC 2.7.7.2). Genes: SAMN05443377_101172 (A0A1H9PQL9)
  riboflavin + ATP = FMN + ADP + H(+) [RHEA:14357]
  FMN + ATP + H(+) = FAD + diphosphate [RHEA:17237]
